Histidine metabolism in Treponema peruense
Subsystem of 2787628.3 (emmamglass/ProbioticsAndWomensHealth), a genome-scale metabolic model of Treponema peruense. It holds 9 reactions and 10 genes.
The model file names no subsystems; reactions are grouped by the subsystem or pathway that their identifiers have in BiGG, VMH, KEGG or MetaCyc, so a group may be only a fragment of its pathway.
Gene identifiers with a prefix, such as tsu:Tresu_0488, appear to be sequence matches in KEGG and can belong to other species.

reaction | equation | compartment | EC | gene rule | PMID
GLUTAMIDOTRANS-RXN | phosphoribulosylformimino-AICAR-phosphate + L-Glutamine => D-erythro-imidazol-glycerol-phosphate + L-Glutamate + H+ + AICAR | cytosol | 2.4.2.-, 4.1.3.-, 4.3.2.10 | tsu:Tresu_0488 or tsu:Tresu_0489 | -
5-Amino-2-oxopentanoate:2-oxoglutarate aminotransferase | L-Glutamate + imidazole acetol-phosphate <=> 2-Oxoglutarate + L-histidinol-phosphate | cytosol | 2.6.1.9 | tsu:Tresu_0419 | -
HISTIDPHOS-RXN | L-histidinol-phosphate + H2O => L-Histidinol + Phosphate | cytosol | 3.1.3.15 | tsu:Tresu_0122 or tsu:Tresu_2417 | -
Histidinol dehydrogenase | NAD + L-Histidinol <=> NADH + H+ + L-Histidinal | cytosol | 1.1.1.23 | tsu:Tresu_0070 | -
Histidinal dehydrogenase | L-Histidinal + H2O + NAD <=> L-Histidine + NADH + 2 H+ | cytosol | 1.1.1.23 | tsu:Tresu_0070 | -
D-erythro-1-(Imidazol-4-yl)glycerol 3-phosphate hydro-lyase | D-erythro-imidazol-glycerol-phosphate => imidazole acetol-phosphate + H2O | cytosol | 4.2.1.19 | tsu:Tresu_2530 | -
Phosphoribosyladenosine Triphosphate:Pyrophosphate Phosphoribosyltransferase | ATP + PRPP => PPi + H+ + Phosphoribosyl-ATP | cytosol | 2.4.2.17 | tsu:Tresu_2531 | -
Phosphoribosyl-Atp Pyrophosphatase | Phosphoribosyl-ATP + H2O => Phosphoribosyl-AMP + PPi + 2 H+ | cytosol | 3.6.1.31 | vff:VITFI_CDS0187 or tsu:Tresu_2483 | -
1-(5-phospho-D-ribosyl)-AMP 1,6-hydrolase | H2O + Phosphoribosyl-AMP <=> phosphoribosylformiminoaicar-phosphate | cytosol | 3.5.4.19 | vff:VITFI_CDS0187 or tsu:Tresu_2483 | -

Genes: vff:VITFI_CDS0187, tsu:Tresu_2483, tsu:Tresu_0122, tsu:Tresu_2417, tsu:Tresu_0070, tsu:Tresu_0488, tsu:Tresu_0489, tsu:Tresu_2530, tsu:Tresu_2531, tsu:Tresu_0419